Protoporphyrin-IX biosynthesis in Taphrina deformans PYCC 5710

Class: Porphyrin-containing compound metabolism. Proteins placed by automatic annotation (unreviewed entries).

Sub-pathway: 5-aminolevulinate from glycine
Step 1 of 1: 5-aminolevulinate synthase (EC 2.3.1.37). Genes: TAPDE_001741 (R4XBW2)
  succinyl-CoA + glycine + H(+) = 5-aminolevulinate + CO2 + CoA [RHEA:12921]

Sub-pathway: coproporphyrinogen-III from 5-aminolevulinate
Step 4 of 4: uroporphyrinogen decarboxylase (EC 4.1.1.37). Genes: TAPDE_001076 (R4X7Z8)
  uroporphyrinogen III + 4 H(+) = coproporphyrinogen III + 4 CO2 [RHEA:19865]
  uroporphyrinogen I + 4 H(+) = coproporphyrinogen I + 4 CO2 [RHEA:31239]

Sub-pathway: protoporphyrin-IX from protoporphyrinogen-IX
Step 1 of 1: protoporphyrinogen oxidase (EC 1.3.3.4). Genes: TAPDE_003620 (R4XC47)
  protoporphyrinogen IX + 3 O2 = protoporphyrin IX + 3 H2O2 [RHEA:25576]

Not placed at a step:
Other members. Genes: TAPDE_002378 (R4X9I8), TAPDE_003410 (R4XBR6)
